Organism: Carica papaya
Source: MapMan bin assignment (PLAZA 5.0)

Genes assigned to this bin (1):
- Cpa.g.sc87.99

MapMan bin: RNA biosynthesis > RNA polymerase II-dependent transcription > transcription initiation > TFIIe basal transcription factor heterodimer > subunit beta
Identifier: 15.3.3.3.2
Parent bin: RNA biosynthesis > RNA polymerase II-dependent transcription > transcription initiation > TFIIe basal transcription factor heterodimer
